MapMan bin: Cell cycle organisation > mitosis and meiosis > sister chromatid separation > meiosis II spindle orientation
Species: Cucumis sativus L.
Database: MapMan bin assignment (PLAZA 5.0)
Identifier: 13.3.4.6
Parent bin: Cell cycle organisation > mitosis and meiosis > sister chromatid separation
Child terms with annotated genes: Cell cycle organisation > mitosis and meiosis > sister chromatid separation > meiosis II spindle orientation > regulatory protein (JASON) (1)

Cell cycle organisation > mitosis and meiosis > sister chromatid separation > meiosis II spindle orientation > regulatory protein (JASON) (1):
- CsaV3_4G007570
